DUMP biosynthesis in Yoonia vestfoldensis SKA53

Class: Pyrimidine metabolism. Proteins placed by automatic annotation (unreviewed entries).

Sub-pathway: dUMP from dCTP (dUTP route)
Step 2 of 2: dUTP diphosphatase (EC 3.6.1.23). Genes: dut (SKA53_14786, A3V5A5)
  dUTP + H2O = dUMP + diphosphate + H(+) [RHEA:10248]
